NAD(+) biosynthesis in Nocardia terrae

Class: Cofactor biosynthesis. Proteins placed by automatic annotation (unreviewed entries).

Sub-pathway: iminoaspartate from L-aspartate (oxidase route)
Step 1 of 1: L-aspartate oxidase (EC 1.4.3.16). Genes: GPX89_39395 (A0A7K1V9X5)
  L-aspartate + O2 = iminosuccinate + H2O2 [RHEA:25876]

Sub-pathway: nicotinate D-ribonucleotide from nicotinate
Step 1 of 1: nicotinate phosphoribosyltransferase (EC 6.3.4.21). Genes: GPX89_00115 (A0A7K1UMT0)
  5-phospho-alpha-D-ribose 1-diphosphate + nicotinate + ATP + H2O = nicotinate beta-D-ribonucleotide + ADP + phosphate + diphosphate [RHEA:36163]

Sub-pathway: quinolinate from iminoaspartate
Step 1 of 1: quinolinate synthase (EC 2.5.1.72). Genes: nadA (GPX89_39400, A0A7K1VA30)
  iminosuccinate + dihydroxyacetone phosphate = quinolinate + phosphate + 2 H2O + H(+) [RHEA:25888]

Sub-pathway: nicotinate D-ribonucleotide from quinolinate
Step 1 of 1: nicotinate-nucleotide diphosphorylase (carboxylating) (EC 2.4.2.19). Genes: GPX89_39390 (A0A7K1V9I6)
  nicotinate beta-D-ribonucleotide + CO2 + diphosphate = quinolinate + 5-phospho-alpha-D-ribose 1-diphosphate + 2 H(+) [RHEA:12733]

Sub-pathway: deamido-NAD(+) from nicotinate D-ribonucleotide
Step 1 of 1: nicotinate-nucleotide adenylyltransferase (EC 2.7.7.18). Genes: nadD (GPX89_03340, A0A7K1UPM1)
  nicotinate beta-D-ribonucleotide + ATP + H(+) = deamido-NAD(+) + diphosphate [RHEA:22860]

Sub-pathway: NAD(+) from deamido-NAD(+) (L-Gln route)
Step 1 of 1: NAD(+) synthase (glutamine-hydrolyzing) (EC 6.3.5.1). Genes: nadE (GPX89_11745, A0A7K1UUC7)
  deamido-NAD(+) + L-glutamine + ATP + H2O = L-glutamate + AMP + diphosphate + NAD(+) + H(+) [RHEA:24384]

Sub-pathway: NAD(+) from deamido-NAD(+) (ammonia route)
Step 1 of 1: NAD(+) synthase (EC 6.3.1.5). Genes: nadE (GPX89_03545, A0A7K1UPQ1)
  deamido-NAD(+) + NH4(+) + ATP = AMP + diphosphate + NAD(+) + H(+) [RHEA:21188]
